Organism: Candidatus Cryosericum terrychapinii. Proteins placed by automatic annotation (unreviewed entries).

Member: phosphoenolpyruvate carboxykinase (GTP) (EC 4.1.1.32). Genes: pckG (SMC7_04905, A0A398D4D6)
  oxaloacetate + GTP = phosphoenolpyruvate + GDP + CO2 [RHEA:10388]
Member: glucose-6-phosphate isomerase (EC 5.3.1.9). Genes: pgi (SMC7_00565, A0A398CW70)
  alpha-D-glucose 6-phosphate = beta-D-fructose 6-phosphate [RHEA:11816]
Member: triose-phosphate isomerase (EC 5.3.1.1). Genes: tpiA (SMC7_03650, A0A398CVL5)
  D-glyceraldehyde 3-phosphate = dihydroxyacetone phosphate [RHEA:18585]

Pathway: gluconeogenesis (carbohydrate biosynthesis) in Candidatus Cryosericum terrychapinii.
